Organism: Zostera marina
Source: MapMan bin assignment (PLAZA 5.0)

Genes assigned to this bin (1):
- Zosma06g09440

MapMan bin: Cell cycle organisation > mitosis and meiosis > meiotic recombination > DNA strand exchange > HOP2-MND1 presynaptic filament stabilization complex > component HOP2
Identifier: 13.3.5.4.5.2
Parent bin: Cell cycle organisation > mitosis and meiosis > meiotic recombination > DNA strand exchange > HOP2-MND1 presynaptic filament stabilization complex
